Galactose metabolism - Nitrogeniibacter mangrovi
KEGG pathway azq00052
Organism: Nitrogeniibacter mangrovi (Prokaryotes > Bacteria > Betaproteobacteria > Nitrogeniibacter)
The steps and any description are KEGG's general ones. This genome's genes are matched to them by orthology.
Class: Metabolism > Carbohydrate metabolism

Reactions:
  UDP-alpha-D-galactose <=> UDP-glucose. UDP-glucose <=> UDP-alpha-D-galactose (R00291, EC 5.1.3.2). Catalysed by UDP-glucose 4-epimerase: G3580_04560, G3580_04605, G3580_04635, G3580_04655, galE (G3580_16255).
  D-Tagatose 6-phosphate <=> D-Tagatose 1,6-bisphosphate. D-Tagatose 6-phosphate + ATP <=> D-Tagatose 1,6-bisphosphate + ADP (R03236, EC 2.7.1.11). Catalysed by ATP-dependent phosphofructokinase / diphosphate-dependent phosphofructokinase: G3580_11695.
  D-Glucose 1-phosphate <=> UDP-glucose. UTP + D-Glucose 1-phosphate <=> Diphosphate + UDP-glucose (R00289, EC 2.7.7.9). Catalysed by UTP--glucose-1-phosphate uridylyltransferase: galU (G3580_10510).
  D-Glucose 1-phosphate <=> alpha-D-Glucose 6-phosphate (R00959, EC 5.4.2.2). Catalysed by phosphomannomutase / phosphoglucomutase: G3580_12220.
